Pathway: Glycolysis / Gluconeogenesis - Mesoplasma tabanidae
KEGG pathway mtab00010
Organism: Mesoplasma tabanidae (Prokaryotes > Bacteria > Mycoplasmatota > Mesoplasma)
Derived from the reference map by orthology, which does not show that the pathway is active here.
Class: Metabolism > Carbohydrate metabolism

Glycolysis is the process of converting glucose into pyruvate and generating small amounts of ATP (energy) and NADH (reducing power). It is a central pathway that produces important precursor metabolites: six-carbon compounds of glucose-6P and fructose-6P and three-carbon compounds of glycerone-P, glyceraldehyde-3P, glycerate-3P, phosphoenolpyruvate, and pyruvate. Acetyl-CoA, another important precursor metabolite, is produced by oxidative decarboxylation of pyruvate. When the enzyme genes of this pathway are examined in completely sequenced genomes, the reaction steps of three-carbon compounds from glycerone-P to pyruvate form a conserved core module, which is found in almost all organisms and which sometimes contains operon structures in bacterial genomes. Gluconeogenesis is a synthesis pathway of glucose from noncarbohydrate precursors. It is essentially a reversal of glycolysis with minor variations of alternative paths.

## Glycolysis (Embden-Meyerhof pathway), glucose => pyruvate (module M00001, complete in this genome)
1. alpha-D-Glucose => alpha-D-Glucose 6-phosphate. ATP + alpha-D-Glucose <=> ADP + alpha-D-Glucose 6-phosphate (R01786, EC 2.7.1.2). Catalysed by glucokinase: glk (MTABA_v1c05420).
2. alpha-D-Glucose 6-phosphate <=> D-Fructose 6-phosphate (R13199, EC 5.3.1.9). Catalysed by glucose-6-phosphate isomerase: pgi (MTABA_v1c02680).
3. D-Fructose 6-phosphate => D-Fructose 1,6-bisphosphate. ATP + D-Fructose 6-phosphate <=> ADP + D-Fructose 1,6-bisphosphate (R00756, EC 2.7.1.11). Catalysed by 6-phosphofructokinase 1: pfkA (MTABA_v1c01820).
4. D-Fructose 1,6-bisphosphate <=> Glycerone phosphate + D-Glyceraldehyde 3-phosphate (R01068, EC 4.1.2.13). Catalysed by fructose-bisphosphate aldolase, class II: fbaA (MTABA_v1c06870).
5. Glycerone phosphate <=> D-Glyceraldehyde 3-phosphate. D-Glyceraldehyde 3-phosphate <=> Glycerone phosphate (R01015, EC 5.3.1.1). Catalysed by triosephosphate isomerase (TIM): tpiA (MTABA_v1c05500).
6. D-Glyceraldehyde 3-phosphate <=> 3-Phospho-D-glyceroyl phosphate. D-Glyceraldehyde 3-phosphate + Orthophosphate + NAD+ <=> 3-Phospho-D-glyceroyl phosphate + NADH + H+ (R01061, EC 1.2.1.12). Catalysed by glyceraldehyde 3-phosphate dehydrogenase (phosphorylating): gap (MTABA_v1c06270).
7. 3-Phospho-D-glyceroyl phosphate <=> 3-Phospho-D-glycerate. ATP + 3-Phospho-D-glycerate <=> ADP + 3-Phospho-D-glyceroyl phosphate (R01512, EC 2.7.2.3). Catalysed by phosphoglycerate kinase: pgk (MTABA_v1c06260).
8. 3-Phospho-D-glycerate <=> 2-Phospho-D-glycerate. 2-Phospho-D-glycerate <=> 3-Phospho-D-glycerate (R01518, EC 5.4.2.12). Catalysed by 2,3-bisphosphoglycerate-independent phosphoglycerate mutase: gpm (MTABA_v1c05480).
9. 2-Phospho-D-glycerate <=> Phosphoenolpyruvate. 2-Phospho-D-glycerate <=> Phosphoenolpyruvate + H2O (R00658, EC 4.2.1.11). Catalysed by enolase 1/2/3: eno (MTABA_v1c05120).
10. Phosphoenolpyruvate => Pyruvate. ATP + Pyruvate <=> ADP + Phosphoenolpyruvate (R00200, EC 2.7.1.40). Catalysed by pyruvate kinase: pyk (MTABA_v1c01830).

## Pyruvate oxidation, pyruvate => acetyl-CoA (module M00307, complete in this genome)
1. Pyruvate + Thiamin diphosphate => 2-(alpha-Hydroxyethyl)thiamine diphosphate. Pyruvate + Thiamin diphosphate <=> 2-(alpha-Hydroxyethyl)thiamine diphosphate + CO2 (R00014, EC 1.2.4.1). Catalysed by pyruvate dehydrogenase E1 component subunit alpha: pdhA (MTABA_v1c00370); pyruvate dehydrogenase E1 component subunit beta: pdhB (MTABA_v1c00380).
2. 2-(alpha-Hydroxyethyl)thiamine diphosphate + Enzyme N6-(lipoyl)lysine <=> [Dihydrolipoyllysine-residue acetyltransferase] S-acetyldihydrolipoyllysine + Thiamin diphosphate (R03270, EC 1.2.4.1). Catalysed by pyruvate dehydrogenase E1 component subunit alpha: pdhA; pyruvate dehydrogenase E1 component subunit beta: pdhB.
3. [Dihydrolipoyllysine-residue acetyltransferase] S-acetyldihydrolipoyllysine <=> Acetyl-CoA + Enzyme N6-(dihydrolipoyl)lysine. Acetyl-CoA + Enzyme N6-(dihydrolipoyl)lysine <=> CoA + [Dihydrolipoyllysine-residue acetyltransferase] S-acetyldihydrolipoyllysine (R02569, EC 2.3.1.12). Catalysed by pyruvate dehydrogenase E2 component (dihydrolipoyllysine-residue acetyltransferase): pdhC (MTABA_v1c00390).
- Alternative to steps 1-3: Pyruvate => Acetyl-CoA. Pyruvate + CoA + NAD+ <=> Acetyl-CoA + CO2 + NADH + H+ (R00209, EC 1.2.1.104). Catalysed by pyruvate dehydrogenase E1 component subunit alpha: pdhA; pyruvate dehydrogenase E1 component subunit beta: pdhB; dihydrolipoyl dehydrogenase: pdhD (MTABA_v1c00400); pyruvate dehydrogenase E2 component (dihydrolipoyllysine-residue acetyltransferase): pdhC.
4. Enzyme N6-(dihydrolipoyl)lysine <=> Enzyme N6-(lipoyl)lysine. Enzyme N6-(dihydrolipoyl)lysine + NAD+ <=> Enzyme N6-(lipoyl)lysine + NADH + H+ (R07618, EC 1.8.1.4). Catalysed by dihydrolipoyl dehydrogenase: pdhD.

## Further reactions
- beta-D-Glucose => beta-D-Glucose 6-phosphate. ATP + beta-D-Glucose <=> ADP + beta-D-Glucose 6-phosphate (R01600, EC 2.7.1.2). Catalysed by glucokinase: glk.
- alpha-D-Glucose 6-phosphate <=> beta-D-Glucose 6-phosphate (R02739, EC 5.3.1.9). Catalysed by glucose-6-phosphate isomerase: pgi.
- alpha-D-Glucose 6-phosphate <=> beta-D-Fructose 6-phosphate (R02740, EC 5.3.1.9). Catalysed by glucose-6-phosphate isomerase: pgi.
- D-Glyceraldehyde 3-phosphate => 3-Phospho-D-glycerate. D-Glyceraldehyde 3-phosphate + NADP+ + H2O <=> 3-Phospho-D-glycerate + NADPH + H+ (R01058, EC 1.2.1.9). Catalysed by glyceraldehyde-3-phosphate dehydrogenase (NADP+): gapN (MTABA_v1c02710).
- (S)-Lactate <=> Pyruvate. (S)-Lactate + NAD+ <=> Pyruvate + NADH + H+ (R00703, EC 1.1.1.27). Catalysed by L-lactate dehydrogenase: ldh (MTABA_v1c06450).
- D-Glucose 1-phosphate <=> alpha-D-Glucose 6-phosphate (R00959, EC 5.4.2.2). Catalysed by phosphoglucomutase: manB (MTABA_v1c01270).
- D-Glucose => alpha-D-Glucose 6-phosphate. Protein N(pi)-phospho-L-histidine + D-Glucose <=> Protein histidine + alpha-D-Glucose 6-phosphate (R02738, EC 2.7.1.199). Catalysed by sugar PTS system EIIA component: crr (MTABA_v1c01970); glucose PTS system EIICB or EIICBA component: ptsG (MTABA_v1c02240).
- Salicin => Salicin 6-phosphate. Protein N(pi)-phospho-L-histidine + Salicin <=> Protein histidine + Salicin 6-phosphate (R04394, EC 2.7.1.-). Catalysed by sugar PTS system EIIA component: crr.
- Salicin 6-phosphate => beta-D-Glucose 6-phosphate. Salicin 6-phosphate + H2O <=> Salicyl alcohol + beta-D-Glucose 6-phosphate (R05134, EC 3.2.1.86). Catalysed by 6-phospho-beta-glucosidase: bglA (MTABA_v1c01860), bglA (MTABA_v1c04760).
- Arbutin => Arbutin 6-phosphate. Protein N(pi)-phospho-L-histidine + Arbutin <=> Protein histidine + Arbutin 6-phosphate (R05132, EC 2.7.1.-). Catalysed by sugar PTS system EIIA component: crr.
- Arbutin 6-phosphate => beta-D-Glucose 6-phosphate. Arbutin 6-phosphate + H2O <=> Hydroquinone + beta-D-Glucose 6-phosphate (R05133, EC 3.2.1.86). Catalysed by 6-phospho-beta-glucosidase: bglA.

## Modules complete in this genome
- Glycolysis, core module involving three-carbon compounds (M00002)
- Glycolysis (Embden-Meyerhof pathway), glucose => pyruvate (M00001)
- Pyruvate oxidation, pyruvate => acetyl-CoA (M00307)
